# Lipid metabolism > fatty acid biosynthesis

Organism: Lupinus albus
Source: MapMan bin assignment (PLAZA 5.0)

Lipid metabolism > fatty acid biosynthesis > citrate shuttle (25):
- Lalb_Chr02g0143341
- Lalb_Chr02g0150121
- Lalb_Chr03g0037221
- Lalb_Chr05g0216721
- Lalb_Chr05g0223171
- Lalb_Chr07g0186511
- Lalb_Chr07g0195631
- Lalb_Chr09g0326271
- Lalb_Chr09g0331521
- Lalb_Chr11g0064571
- Lalb_Chr12g0205191
- Lalb_Chr13g0295131
- Lalb_Chr14g0373041
- Lalb_Chr15g0087941
- Lalb_Chr15g0089171
- Lalb_Chr16g0382131
- Lalb_Chr18g0046171
- Lalb_Chr18g0058681
- Lalb_Chr20g0108311
- Lalb_Chr20g0119171
- Lalb_Chr20g0120851
- Lalb_Chr21g0312041
- Lalb_Chr22g0351541
- Lalb_Chr22g0360511
- Lalb_Chr23g0269701

Lipid metabolism > fatty acid biosynthesis > acetyl-CoA generation (20):
Lalb_Chr01g0020861, Lalb_Chr04g0254761, Lalb_Chr21g0307971, Lalb_Chr03g0035151, Lalb_Chr13g0293861, Lalb_Chr07g0187621, Lalb_Chr10g0100881, Lalb_Chr12g0206901, Lalb_Chr18g0056581, Lalb_Chr22g0359421, Lalb_Chr19g0130391, Lalb_Chr14g0364211, Lalb_Chr01g0009691, Lalb_Chr05g0214031, Lalb_Chr10g0099951, Lalb_Chr02g0141851, Lalb_Chr06g0168931, Lalb_Chr21g0305341, Lalb_Chr12g0200921, Lalb_Chr07g0182111

Lipid metabolism > fatty acid biosynthesis > acetyl-CoA carboxylation (15):
Lalb_Chr01g0020561, Lalb_Chr01g0022891, Lalb_Chr03g0042951, Lalb_Chr05g0223751, Lalb_Chr06g0175011, Lalb_Chr08g0231391, Lalb_Chr08g0241871, Lalb_Chr09g0331941, Lalb_Chr10g0105351, Lalb_Chr11g0065541, Lalb_Chr11g0071601, Lalb_Chr19g0124831, Lalb_Chr21g0318391, Lalb_Chr22g0351011, Lalb_Chr23g0274531

Lipid metabolism > fatty acid biosynthesis > plastidial fatty acid synthase (ptFAS) system (31):
Lalb_Chr00c36g0408821, Lalb_Chr00c36g0408951, Lalb_Chr03g0024781, Lalb_Chr03g0041281, Lalb_Chr07g0178651, Lalb_Chr07g0181341, Lalb_Chr07g0187311, Lalb_Chr07g0188671, Lalb_Chr08g0232771, Lalb_Chr08g0235051, Lalb_Chr08g0237271, Lalb_Chr08g0237461, Lalb_Chr11g0074051, Lalb_Chr11g0075861, Lalb_Chr12g0196431, Lalb_Chr12g0197631, Lalb_Chr13g0294751, Lalb_Chr13g0299301, Lalb_Chr13g0302271, Lalb_Chr13g0303891, Lalb_Chr15g0087061, Lalb_Chr16g0390711, Lalb_Chr18g0055761, Lalb_Chr19g0125821, Lalb_Chr19g0139391,
Lalb_Chr20g0118181, Lalb_Chr20g0123071, Lalb_Chr22g0349441, Lalb_Chr23g0277951, Lalb_Chr24g0392881, Lalb_Chr25g0278851

Lipid metabolism > fatty acid biosynthesis > mitochondrial fatty acid synthase (mtFAS) system (11):
- Lalb_Chr06g0170771
- Lalb_Chr25g0283021
- Lalb_Chr03g0040741
- Lalb_Chr15g0083211
- Lalb_Chr15g0088201
- Lalb_Chr25g0280021
- Lalb_Chr18g0051371
- Lalb_Chr10g0096391
- Lalb_Chr19g0126301
- Lalb_Chr03g0038091
- Lalb_Chr01g0020601

Lipid metabolism > fatty acid biosynthesis > endoplasmic reticulum-localized fatty acid elongase (FAE) system (44):
- Lalb_Chr06g0166121
- Lalb_Chr23g0266711
- Lalb_Chr03g0036081
- Lalb_Chr11g0063891
- Lalb_Chr17g0347451
- Lalb_Chr06g0164151
- Lalb_Chr19g0138651
- Lalb_Chr08g0230801
- Lalb_Chr22g0350031
- Lalb_Chr21g0312701
- Lalb_Chr17g0344571
- Lalb_Chr23g0275201
- Lalb_Chr12g0205601
- Lalb_Chr07g0178711
- Lalb_Chr23g0268821
- Lalb_Chr21g0308951
- Lalb_Chr20g0123461
- Lalb_Chr18g0060891
- Lalb_Chr21g0311941
- Lalb_Chr15g0083431
- Lalb_Chr19g0137601
- Lalb_Chr02g0149991
- Lalb_Chr10g0105851
- Lalb_Chr08g0244631
- Lalb_Chr13g0294861
- Lalb_Chr22g0361361
- Lalb_Chr07g0185591
- Lalb_Chr11g0064931
- Lalb_Chr05g0227761
- Lalb_Chr11g0075611
- Lalb_Chr09g0322681
- Lalb_Chr18g0044661
- Lalb_Chr02g0143941
- Lalb_Chr16g0377991
- Lalb_Chr13g0302161
- Lalb_Chr19g0127681
- Lalb_Chr01g0002521
- Lalb_Chr18g0059601
- Lalb_Chr02g0146011
- Lalb_Chr05g0216341
- Lalb_Chr02g0140811
- Lalb_Chr08g0234901
- Lalb_Chr06g0168961
- Lalb_Chr23g0270021

Lipid metabolism > fatty acid biosynthesis > fatty acid desaturation (35):
Lalb_Chr09g0328071 Lalb_Chr04g0252211 Lalb_Chr08g0239931 Lalb_Chr17g0342851 Lalb_Chr06g0172741 Lalb_Chr19g0132521 Lalb_Chr19g0124601 Lalb_Chr18g0051021 Lalb_Chr08g0234121 Lalb_Chr12g0207021 Lalb_Chr10g0100751 Lalb_Chr06g0171911 Lalb_Chr01g0012361 Lalb_Chr11g0062821 Lalb_Chr16g0384391 Lalb_Chr11g0066421 Lalb_Chr15g0078991 Lalb_Chr04g0255541 Lalb_Chr05g0218861 Lalb_Chr12g0198661 Lalb_Chr12g0209661 Lalb_Chr11g0066431 Lalb_Chr14g0364971 Lalb_Chr25g0281701 Lalb_Chr13g0291171
Lalb_Chr18g0047851 Lalb_Chr03g0041741 Lalb_Chr22g0358461 Lalb_Chr11g0067161 Lalb_Chr04g0259591 Lalb_Chr02g0155621 Lalb_Chr03g0043231 Lalb_Chr06g0166361 Lalb_Chr15g0082961 Lalb_Chr08g0239941

Identifier: 5.1
Parent bin: Lipid metabolism
Child terms with annotated genes: Lipid metabolism > fatty acid biosynthesis > citrate shuttle (25); Lipid metabolism > fatty acid biosynthesis > acetyl-CoA generation (20); Lipid metabolism > fatty acid biosynthesis > acetyl-CoA carboxylation (15); Lipid metabolism > fatty acid biosynthesis > plastidial fatty acid synthase (ptFAS) system (31); Lipid metabolism > fatty acid biosynthesis > mitochondrial fatty acid synthase (mtFAS) system (11); Lipid metabolism > fatty acid biosynthesis > endoplasmic reticulum-localized fatty acid elongase (FAE) system (44); Lipid metabolism > fatty acid biosynthesis > fatty acid desaturation (35)
